Entner-Doudoroff pathway in Rhodobacter capsulatus SB 1003

Class: Carbohydrate metabolism. Proteins placed by automatic annotation (unreviewed entries).

Member: phosphogluconate dehydratase (EC 4.2.1.12). Genes: edd (RCAP_rcc02411, D5ALT0)
  6-phospho-D-gluconate = 2-dehydro-3-deoxy-6-phospho-D-gluconate + H2O [RHEA:17277]
